Organism: Cryobacterium roopkundense. Proteins placed by automatic annotation (unreviewed entries).

Sub-pathway: heme O from protoheme
Step 1 of 1: heme o synthase (EC 2.5.1.141). Genes: ctaB (GY21_06640, A0A099JLZ1)
  heme b + (2E,6E)-farnesyl diphosphate + H2O = Fe(II)-heme o + diphosphate [RHEA:28070]

Pathway: heme O biosynthesis (porphyrin-containing compound metabolism) in Cryobacterium roopkundense.
